Glutamate metabolism in Bordetella parapertussis Bpp5
Subsystem of EMBL GEMs Bordetella parapertussis Bpp5, a genome-scale metabolic model of Bordetella parapertussis Bpp5. It holds 6 reactions and 6 genes.
The model file names no subsystems; reactions are grouped by the subsystem or pathway that their identifiers have in BiGG, VMH, KEGG or MetaCyc, so a group may be only a fragment of its pathway.

1. Glutaminase, EC 6.3.5.5
   L-Glutamine + H2O -> L-Glutamate + Ammonium  (periplasm)
   Genes: YP_006894102.1

2. Glutamine synthetase, EC 6.3.1.2
   ATP + L-Glutamate + Ammonium -> ADP + L-Glutamine + H+ + Phosphate  (cytosol)
   Genes: YP_006896539.1

3. Glutaminase, EC 6.3.5.5
   L-Glutamine + H2O -> L-Glutamate + Ammonium  (cytosol)
   Genes: YP_006894102.1

4. Glutamate dehydrogenase  NAD, EC 1.4.1.4
   L-Glutamate + H2O + NAD+ -> 2-Oxoglutarate + H+ + NADH + Ammonium  (cytosol)
   Genes: YP_006896379.1 or YP_006897874.1

5. Glutamate dehydrogenase (NADP), EC 1.4.1.4
   L-Glutamate + H2O + NADP+ <-> 2-Oxoglutarate + H+ + NADPH + Ammonium  (cytosol)
   Genes: YP_006896379.1 or YP_006897874.1

6. Glutamate synthase (NADPH), EC 1.4.1.13
   2-Oxoglutarate + L-Glutamine + H+ + NADPH -> 2 L-Glutamate + NADP+  (cytosol)
   Genes: YP_006898102.1 and YP_006898103.1

Genes: YP_006896539.1, YP_006896379.1, YP_006897874.1, YP_006894102.1, YP_006898102.1, YP_006898103.1